Oxidative phosphorylation in Streptosporangium roseum DSM 43021

Class: Energy metabolism. Proteins placed by automatic annotation (unreviewed entries).

Member: cytochrome-c oxidase (EC 7.1.1.9). Genes: Sros_6353 (D2B068), Sros_2671 (D2B4V1)
  4 Fe(II)-[cytochrome c] + O2 + 8 H(+)(in) = 4 Fe(III)-[cytochrome c] + 2 H2O + 4 H(+)(out) [RHEA:11436]
